Menaquinone biosynthesis in Mesohalobacter halotolerans

Class: Quinol/quinone metabolism. Proteins placed by automatic annotation (unreviewed entries).

Sub-pathway: menaquinol from 1,4-dihydroxy-2-naphthoate
Step 2 of 2: demethylmenaquinone methyltransferase (EC 2.1.1.163). Genes: ubiE (FCN74_06110, A0A4U5TT12)
  a 2-demethylmenaquinol + S-adenosyl-L-methionine = a menaquinol + S-adenosyl-L-homocysteine + H(+) [RHEA:42640]

Not placed at a step:
Member: 2-succinyl-5-enolpyruvyl-6-hydroxy-3-cyclohexene-1-carboxylic-acid synthase (EC 2.2.1.9). Genes: menD (FCN74_10495, A0A4V6ALA8)
  isochorismate + 2-oxoglutarate + H(+) = 5-enolpyruvoyl-6-hydroxy-2-succinyl-cyclohex-3-ene-1-carboxylate + CO2 [RHEA:25593]
Member: 1,4-dihydroxy-2-naphthoyl-CoA synthase (EC 4.1.3.36). Genes: menB (FCN74_11390, A0A4U5TQ18)
  2-succinylbenzoyl-CoA + H(+) = 1,4-dihydroxy-2-naphthoyl-CoA + H2O [RHEA:26562]
